Protein pupylation in Streptomyces murinus

Class: Protein modification. Proteins placed by automatic annotation (unreviewed entries).

Other members. Genes: pafA (HDA42_001831, A0A7W3NLD5)
